DNA replication in Micromonospora wenchangensis

Class: Genetic information processing. Proteins placed by automatic annotation (unreviewed entries).

Member: ribonucleoside-diphosphate reductase (EC 1.17.4.1). Genes: B5D80_14055 (A0A246RLW2), B5D80_14060 (A0A246RNB9)
  a 2'-deoxyribonucleoside 5'-diphosphate + [thioredoxin]-disulfide + H2O = a ribonucleoside 5'-diphosphate + [thioredoxin]-dithiol [RHEA:23252]
